NAD Metabolism in Corynebacterium imitans DSM 44264
Subsystem of EMBL GEMs Corynebacterium imitans DSM 44264, a genome-scale metabolic model of Corynebacterium imitans DSM 44264. It holds 4 reactions and 1 gene.
The model file names no subsystems; reactions are grouped by the subsystem or pathway that their identifiers have in BiGG, VMH, KEGG or MetaCyc, so a group may be only a fragment of its pathway.

1. Nicotinamide ribonucleotide phosphohydrolase, EC 3.1.3.5
   H2O + NMN → Phosphate + N Ribosylnicotinamide C11H15N2O5  (cytosol)
   Genes: WP_038590878.1

2. Purine nucleoside phosphorylase, EC 2.4.2.1
   Phosphate + N Ribosylnicotinamide C11H15N2O5 ⇌ H+ + Nicotinamide + Alpha-D-Ribose 1-phosphate  (cytosol)

3. Nucleotide phosphatase, EC 2.4.2.1
   H+ + Nicotinate + Alpha-D-Ribose 1-phosphate → Phosphate + Nicotinate D-ribonucleoside  (cytosol)

4. Nicotinate D-ribonucleotide synthase (ATP), EC 2.7.1.173
   ATP + Nicotinate D-ribonucleoside → ADP + H+ + Nicotinate D-ribonucleotide  (cytosol)
   Genes: WP_038590878.1